One subsystem of phaeogem Aureococcus anophagefferens, a genome-scale metabolic model of Aureococcus anophagefferens: 3 reactions and 27 genes.

1. NADH dehydrogenase (ubiquinone-8 )
   NADH [cytosol] + a ubiquinone [cytosol] + 5 H+ [cytosol] ⇌ 4 H+ [extracellular] + NAD+ [cytosol] + a ubiquinol [cytosol]
   Genes: (EGB09747) or (EGB06729) or (EGB06468) or (EGB04338) or (EGB12143) or (EGB12485) or (EGB08268) or (EGB05460) or (EGB07777) or (EGB12054) or (EGB10536) or (EGB06394) or (EGB04633) or (EGB07238) or (EGB05783) or (EGB12403) or (EGB05321) or (EGB12343) or (EGB07205) or (EGB11348) or (EGB03046) or (EGB08349)

2. cyanide-insensitive oxidase
   2 a ubiquinol + dioxygen → 2 a ubiquinone + 2 H2O  (cytosol)
   Genes: (EGB12310 and EGB10872) or (EGB11649)

3. succinate dehydrogenase (irreversible)
   a ubiquinone + succinate → a ubiquinol + fumarate  (cytosol)
   Genes: (EGB06691) or (EGB06597)

Genes: EGB09747, EGB06729, EGB06468, EGB04338, EGB12143, EGB12485, EGB08268, EGB05460, EGB07777, EGB12054, EGB10536, EGB06394, EGB04633, EGB07238, EGB05783, EGB12403, EGB05321, EGB12343, EGB07205, EGB11348, EGB03046, EGB08349, EGB12310, EGB10872, EGB11649, EGB06691, EGB06597

Subsystem: aerobic respiration III (alternative oxidase pathway)